# Pyrimidine metabolism - Latilactobacillus graminis
KEGG pathway lgm00240
Organism: Latilactobacillus graminis (Prokaryotes > Bacteria > Bacilli > Latilactobacillus)
The steps and any description are KEGG's general ones. This genome's genes are matched to them by orthology.
Class: Metabolism > Nucleotide metabolism

## De novo pyrimidine biosynthesis, glutamine (+ PRPP) => UMP (module M00051, partly present)
Step 1: L-Glutamine => Carbamoyl phosphate. 2 ATP + L-Glutamine + HCO3- + H2O <=> 2 ADP + Orthophosphate + L-Glutamate + Carbamoyl phosphate (R00575, EC 6.3.5.5). Catalysed by carbamoyl-phosphate synthase large subunit: carB (LG542_04940); carbamoyl-phosphate synthase small subunit: LG542_04935.
Step 2: Carbamoyl phosphate => N-Carbamoyl-L-aspartate. Carbamoyl phosphate + L-Aspartate <=> Orthophosphate + N-Carbamoyl-L-aspartate (R01397, EC 2.1.3.2). Catalysed by aspartate carbamoyltransferase catalytic subunit: LG542_04925.
Step 3: N-Carbamoyl-L-aspartate <=> (S)-Dihydroorotate. (S)-Dihydroorotate + H2O <=> N-Carbamoyl-L-aspartate (R01993, EC 3.5.2.3). Catalysed by dihydroorotase: LG542_04930.
Step 4: (S)-Dihydroorotate <=> Orotate. (S)-Dihydroorotate + Fumarate <=> Orotate + Succinate (R01867, EC 1.3.98.1). Catalysed by dihydroorotate dehydrogenase (fumarate): LG542_07010. Alternatively: (S)-Dihydroorotate + NAD+ <=> Orotate + H+ + NADH (R01869, EC 1.3.1.14). Catalysed by dihydroorotate dehydrogenase electron transfer subunit: LG542_04945; dihydroorotate dehydrogenase (NAD+) catalytic subunit: LG542_04950.
Step 5: Orotate + 5-Phospho-alpha-D-ribose 1-diphosphate <=> Orotidine 5'-phosphate. Orotidine 5'-phosphate + Diphosphate <=> Orotate + 5-Phospho-alpha-D-ribose 1-diphosphate (R01870, EC 2.4.2.10). Catalysed by orotate phosphoribosyltransferase: LG542_04960.
Step 6: Orotidine 5'-phosphate => UMP. Orotidine 5'-phosphate <=> UMP + CO2 (R00965, EC 4.1.1.23). Catalysed by orotidine-5'-phosphate decarboxylase: pyrF (LG542_04955).

## Pyrimidine deoxyribonucleotide biosynthesis, UDP => dTTP (module M00938, partly present)
Step 1: UDP => dUDP. dUDP + Thioredoxin disulfide + H2O <=> Thioredoxin + UDP (R02018, EC 1.17.4.1). Catalysed by ribonucleoside-diphosphate reductase alpha chain: nrdE (LG542_04870); ribonucleoside-diphosphate reductase beta chain: nrdF (LG542_04865).
Step 2: dUDP <=> dUTP. Reaction R02331. No gene is listed for this step.
Step 3: dUTP => dUMP. dUTP + H2O <=> dUMP + Diphosphate (R02100, EC 3.6.1.23). Catalysed by dUTP diphosphatase: LG542_07575.
Step 4: dUMP => dTMP. dUMP + 5,10-Methylenetetrahydrofolate <=> Dihydrofolate + dTMP (R02101, EC 2.1.1.45). Catalysed by thymidylate synthase: LG542_05190.
Step 5: dTMP => dTDP. ATP + dTMP <=> ADP + dTDP (R02094, EC 2.7.4.9). Catalysed by dTMP kinase: LG542_01600.
Step 6: dTDP <=> dTTP. Reaction R02093. No gene is listed for this step.

## Pyrimidine ribonucleotide biosynthesis, UMP => UDP/UTP,CDP/CTP (module M00052, partly present)
Step 1: UMP <=> UDP. ATP + UMP <=> ADP + UDP (R00158, EC 2.7.4.22). Catalysed by uridylate kinase: LG542_03590.
Step 2: UDP <=> UTP. Reaction R00156. No gene is listed for this step.
Step 3: UTP => CTP. ATP + UTP + Ammonia <=> ADP + Orthophosphate + CTP (R00571, EC 6.3.4.2). Catalysed by CTP synthase: LG542_01855. Alternatively: ATP + UTP + L-Glutamine + H2O <=> ADP + Orthophosphate + CTP + L-Glutamate (R00573, EC 6.3.4.2). Catalysed by CTP synthase: LG542_01855.
Step 4: CTP <=> CDP. Reaction R00570. No gene is listed for this step.

## Further reactions
- Uracil => UMP. UMP + Diphosphate <=> Uracil + 5-Phospho-alpha-D-ribose 1-diphosphate (R00966, EC 2.4.2.9). Catalysed by uracil phosphoribosyltransferase: LG542_04085; pyrimidine operon attenuation protein / uracil phosphoribosyltransferase: pyrR (LG542_04915).
- Uridine => UMP. ATP + Uridine <=> ADP + UMP (R00964, EC 2.7.1.48). Catalysed by uridine kinase: LG542_03060.
- Uridine => UMP. UTP + Uridine <=> UDP + UMP (R00967). Catalysed by uridine kinase: LG542_03060.
- Uridine => UMP. GTP + Uridine <=> GDP + UMP (R00968, EC 2.7.1.48). Catalysed by uridine kinase: LG542_03060.
- Uridine => UMP. ITP + Uridine <=> IDP + UMP (R00970). Catalysed by uridine kinase: LG542_03060.
- Uridine => Uracil. Uridine + H2O <=> Uracil + D-Ribose (R01080, EC 3.2.2.3). Catalysed by inosine/uridine nucleosidase: LG542_07830.
- Uridine => UMP. dGTP + Uridine <=> dGDP + UMP (R01880). Catalysed by uridine kinase: LG542_03060.
- Uridine => UMP. dTTP + Uridine <=> dTDP + UMP (R02097). Catalysed by uridine kinase: LG542_03060.
- Uridine => UMP. dCTP + Uridine <=> dCDP + UMP (R02327). Catalysed by uridine kinase: LG542_03060.
- Uridine => UMP. dUTP + Uridine <=> dUDP + UMP (R02332). Catalysed by uridine kinase: LG542_03060.
- dUMP => dUDP. ATP + dUMP <=> ADP + dUDP (R02098, EC 2.7.4.9). Catalysed by dTMP kinase: LG542_01600.
- Deoxyuridine => dUMP. ATP + Deoxyuridine <=> ADP + dUMP (R02099, EC 2.7.1.21). Catalysed by thymidine kinase: LG542_04060.
- Thymidine => dTMP. ATP + Thymidine <=> ADP + dTMP (R01567, EC 2.7.1.21). Catalysed by thymidine kinase: LG542_04060.
- UTP => dUTP. UTP + Formate <=> dUTP + CO2 + H2O (R11635, EC 1.1.98.6). Catalysed by ribonucleoside-triphosphate reductase (formate): nrdD (LG542_02680).
- Cytidine => CMP. ATP + Cytidine <=> ADP + CMP (R00513, EC 2.7.1.48). Catalysed by uridine kinase: LG542_03060.
- Cytidine => CMP. UTP + Cytidine <=> UDP + CMP (R00516). Catalysed by uridine kinase: LG542_03060.
- CMP <=> CDP. ATP + CMP <=> ADP + CDP (R00512, EC 2.7.4.25). Catalysed by CMP/dCMP kinase: LG542_05245.
- CDP => dCDP. dCDP + Thioredoxin disulfide + H2O <=> Thioredoxin + CDP (R02024, EC 1.17.4.1). Catalysed by ribonucleoside-diphosphate reductase alpha chain: nrdE; ribonucleoside-diphosphate reductase beta chain: nrdF.
- dCMP => dUMP. dCMP + H2O <=> dUMP + Ammonia (R01663, EC 3.5.4.12). Catalysed by dCMP deaminase: LG542_05495.
- dCMP <=> dCDP. ATP + dCMP <=> ADP + dCDP (R01665, EC 2.7.4.25). Catalysed by CMP/dCMP kinase: LG542_05245.
- Cytidine => CMP. GTP + Cytidine <=> GDP + CMP (R00517, EC 2.7.1.48). Catalysed by uridine kinase: LG542_03060.
- Cytidine => CMP. dATP + Cytidine <=> dADP + CMP (R01548). Catalysed by uridine kinase: LG542_03060.
- Cytidine => CMP. dGTP + Cytidine <=> dGDP + CMP (R02091). Catalysed by uridine kinase: LG542_03060.
- Cytidine => CMP. dCTP + Cytidine <=> dCDP + CMP (R02371). Catalysed by uridine kinase: LG542_03060.
- Cytidine => CMP. dUTP + Cytidine <=> dUDP + CMP (R02372). Catalysed by uridine kinase: LG542_03060.
- CTP => dCTP. CTP + Formate <=> dCTP + CO2 + H2O (R11636, EC 1.1.98.6). Catalysed by ribonucleoside-triphosphate reductase (formate): nrdD.
- 2',3'-Cyclic UMP => 3'-UMP. 2',3'-Cyclic UMP + H2O <=> 3'-UMP (R03538, EC 3.1.4.16). Catalysed by 2',3'-cyclic-nucleotide 2'-phosphodiesterase: LG542_07490.
- 2',3'-Cyclic CMP => 3'-CMP. 2',3'-Cyclic CMP + H2O <=> 3'-CMP (R03929, EC 3.1.4.16). Catalysed by 2',3'-cyclic-nucleotide 2'-phosphodiesterase: LG542_07490.
